Pathway: Folate biosynthesis - Streptomyces rectiverticillatus
KEGG pathway srk00790
Organism: Streptomyces rectiverticillatus (Prokaryotes > Bacteria > Actinomycetota > Streptomyces)
Derived from the reference map by orthology, which does not show that the pathway is active here.
Class: Metabolism > Metabolism of cofactors and vitamins

## Tetrahydrofolate biosynthesis, GTP => THF (module M00126, partly present)
(1) GTP => Formamidopyrimidine nucleoside triphosphate. GTP + H2O <=> Formamidopyrimidine nucleoside triphosphate (R00428, EC 3.5.4.16). Catalysed by GTP cyclohydrolase IA: folE (FGW37_18345).
(2) Formamidopyrimidine nucleoside triphosphate => 2,5-Diaminopyrimidine nucleoside triphosphate. Formamidopyrimidine nucleoside triphosphate + H2O <=> 2,5-Diaminopyrimidine nucleoside triphosphate + Formate (R05046, EC 3.5.4.16). Catalysed by GTP cyclohydrolase IA: folE.
(3) 2,5-Diaminopyrimidine nucleoside triphosphate <=> 2,5-Diamino-6-(5'-triphosphoryl-3',4'-trihydroxy-2'-oxopentyl)-amino-4-oxopyrimidine (R05048, EC 3.5.4.16). Catalysed by GTP cyclohydrolase IA: folE.
(4) 2,5-Diamino-6-(5'-triphosphoryl-3',4'-trihydroxy-2'-oxopentyl)-amino-4-oxopyrimidine => 7,8-Dihydroneopterin 3'-triphosphate. 7,8-Dihydroneopterin 3'-triphosphate + H2O <=> 2,5-Diamino-6-(5'-triphosphoryl-3',4'-trihydroxy-2'-oxopentyl)-amino-4-oxopyrimidine (R04639, EC 3.5.4.16). Catalysed by GTP cyclohydrolase IA: folE.
(5) 7,8-Dihydroneopterin 3'-triphosphate => Dihydroneopterin phosphate. Reaction R04638. No gene is listed for this step.
(6) Dihydroneopterin phosphate => 7,8-Dihydroneopterin. Reaction R04621. No gene is listed for this step.
Alternative to steps 5-6: 7,8-Dihydroneopterin 3'-triphosphate => 7,8-Dihydroneopterin. 7,8-Dihydroneopterin 3'-triphosphate + 3 H2O <=> 7,8-Dihydroneopterin + 3 Orthophosphate (R04620, EC 3.1.3.1). Catalysed by alkaline phosphatase D: FGW37_04150, FGW37_08660, FGW37_09705, FGW37_32235.
(7) 7,8-Dihydroneopterin => 6-(Hydroxymethyl)-7,8-dihydropterin. 7,8-Dihydroneopterin <=> Glycolaldehyde + 6-(Hydroxymethyl)-7,8-dihydropterin (R03504, EC 4.1.2.25). Catalysed by 7,8-dihydroneopterin aldolase/epimerase/oxygenase: folB (FGW37_18370).
(8) 6-(Hydroxymethyl)-7,8-dihydropterin => 6-Hydroxymethyl-7,8-dihydropterin diphosphate. ATP + 6-(Hydroxymethyl)-7,8-dihydropterin <=> AMP + 6-Hydroxymethyl-7,8-dihydropterin diphosphate (R03503, EC 2.7.6.3). Catalysed by 2-amino-4-hydroxy-6-hydroxymethyldihydropteridine diphosphokinase: folK (FGW37_18375).
(9) From the product of step 7: 6-(Hydroxymethyl)-7,8-dihydropterin => Dihydropteroate. 6-(Hydroxymethyl)-7,8-dihydropterin + 4-Aminobenzoate <=> Dihydropteroate + H2O (R03066, EC 2.5.1.15). Catalysed by dihydropteroate synthase: folP (FGW37_18360).
(10) From the product of step 8: 6-Hydroxymethyl-7,8-dihydropterin diphosphate => Dihydropteroate. 6-Hydroxymethyl-7,8-dihydropterin diphosphate + 4-Aminobenzoate <=> Diphosphate + Dihydropteroate (R03067, EC 2.5.1.15). Catalysed by dihydropteroate synthase: folP.
(11) Dihydropteroate => Dihydrofolate. ATP + Dihydropteroate + L-Glutamate <=> ADP + Orthophosphate + Dihydrofolate (R02237, EC 6.3.2.12, 6.3.2.17). Catalysed by dihydrofolate synthase / folylpolyglutamate synthase: FGW37_10960.
(12) Dihydrofolate <=> Tetrahydrofolate. Reaction R00936 or R00939. No gene is listed for this step.

## Molybdenum cofactor biosynthesis, GTP => molybdenum cofactor (module M00880, partly present)
(1) GTP => (8S)-3',8-Cyclo-7,8-dihydroguanosine 5'-triphosphate. GTP + S-Adenosyl-L-methionine + Reduced acceptor <=> (8S)-3',8-Cyclo-7,8-dihydroguanosine 5'-triphosphate + 5'-Deoxyadenosine + L-Methionine + Acceptor (R09394, EC 4.1.99.22). Catalysed by GTP 3',8-cyclase: moaA (FGW37_07710).
(2) (8S)-3',8-Cyclo-7,8-dihydroguanosine 5'-triphosphate => Precursor Z. (8S)-3',8-Cyclo-7,8-dihydroguanosine 5'-triphosphate + H2O <=> Precursor Z + Diphosphate (R11372, EC 4.6.1.17). Catalysed by cyclic pyranopterin monophosphate synthase: moaC (FGW37_13360).
(3) Precursor Z => Molybdopterin. Precursor Z + 2 Thiocarboxy-[sulfur-carrier protein] <=> Molybdopterin + 2 Sulfur-carrier protein (R09395, EC 2.8.1.12). Catalysed by molybdopterin synthase catalytic subunit: FGW37_21760.
(4) Molybdopterin => Adenylated molybdopterin. Reaction R09726. No gene is listed for this step.
(5) Adenylated molybdopterin => Molybdoenzyme molybdenum cofactor. Adenylated molybdopterin + Molybdate <=> Molybdoenzyme molybdenum cofactor + AMP + H2O (R09735, EC 2.10.1.1). Catalysed by molybdopterin molybdotransferase: FGW37_13365, FGW37_16065.

## Further reactions
GTP => 2,5-Diamino-6-(5-phospho-D-ribosylamino)pyrimidin-4(3H)-one. GTP + 4 H2O <=> Formate + 2,5-Diamino-6-(5-phospho-D-ribosylamino)pyrimidin-4(3H)-one + 2 Orthophosphate (R00425, EC 3.5.4.25). Catalysed by GTP cyclohydrolase II: ribA (FGW37_30535), FGW37_30640; 3,4-dihydroxy 2-butanone 4-phosphate synthase / GTP cyclohydrolase II: FGW37_05715.
7,8-Dihydroneopterin => 7,8-Dihydroxanthopterin. 7,8-Dihydroneopterin + Oxygen <=> 7,8-Dihydroxanthopterin + Formate + Glycolaldehyde (R11037, EC 1.13.11.81). Catalysed by 7,8-dihydroneopterin aldolase/epimerase/oxygenase: folB.
7,8-Dihydroneopterin <=> 7,8-Dihydromonapterin (R11073, EC 5.1.99.8). Catalysed by 7,8-dihydroneopterin aldolase/epimerase/oxygenase: folB.
Tetrahydrofolate <=> THF-L-glutamate. ATP + Tetrahydrofolate + L-Glutamate <=> ADP + Orthophosphate + THF-L-glutamate (R00942, EC 6.3.2.17). Catalysed by dihydrofolate synthase / folylpolyglutamate synthase: FGW37_10960.
4a-Hydroxytetrahydrobiopterin => Dihydrobiopterin. 4a-Hydroxytetrahydrobiopterin <=> Dihydrobiopterin + H2O (R04734, EC 4.2.1.96). Catalysed by 4a-hydroxytetrahydrobiopterin dehydratase: FGW37_26670.
Chorismate => 4-Amino-4-deoxychorismate. Chorismate + L-Glutamine <=> 4-Amino-4-deoxychorismate + L-Glutamate (R01716, EC 2.6.1.85). Catalysed by para-aminobenzoate synthetase component II: FGW37_16425; para-aminobenzoate synthetase component I: FGW37_06240; para-aminobenzoate synthetase: pabB (FGW37_17515), pabB (FGW37_24765).
THF-polyglutamate <=> THF-polyglutamate. ATP + THF-polyglutamate(n) + L-Glutamate <=> ADP + Orthophosphate + THF-polyglutamate(n+1) (R04241, EC 6.3.2.17). Catalysed by dihydrofolate synthase / folylpolyglutamate synthase: FGW37_10960.

## Other genes on the map
[EC:3.1.3.1]
